# Lipid metabolism > galactolipid and sulfolipid biosynthesis > digalactosyldiacylglycerol synthase (DGD)

Organism: Lactuca sativa
Source: MapMan bin assignment (PLAZA 5.0)

Genes assigned to this bin (2):
- Lsat_1_v5_gn_1_58180
- Lsat_1_v5_gn_7_5460

Identifier: 5.3.3
Parent bin: Lipid metabolism > galactolipid and sulfolipid biosynthesis
